EMBL GEMs Azospirillum brasilense Sp 7: Fatty Acid Degradation
Organism: Azospirillum brasilense Sp 7
3 reactions and 5 genes.
The model file names no subsystems; reactions are grouped by the subsystem or pathway that their identifiers have in BiGG, VMH, KEGG or MetaCyc, so a group may be only a fragment of its pathway.

reaction | equation | compartment | EC | gene rule | PMID
ACOAD1: Acyl-CoA dehydrogenase (butanoyl-CoA) | Crotonoyl-CoA + H+ + Nicotinamide adenine dinucleotide - reduced => Butanoyl-CoA + Nicotinamide adenine dinucleotide | cytosol | 1.3.99.2 | OH82_RS16895 [WP_035679374_1] or OH82_RS07580 [WP_059399645_1] | -
ACOAD2: Acyl-CoA dehydrogenase (hexanoyl-CoA) | H+ + Trans-Hex-2-enoyl-CoA + Nicotinamide adenine dinucleotide - reduced => Hexanoyl-CoA (n-C6:0CoA) + Nicotinamide adenine dinucleotide | cytosol | 1.3.1.44 | OH82_RS16895 [WP_035679374_1] | -
FACOAL140: Fatty acid  CoA ligase  tetradecanoate | ATP + Coenzyme A + Tetradecanoate (n-C14:0) => AMP + Diphosphate + Tetradecanoyl-CoA (n-C14:0CoA) | cytosol | - | OH82_RS16885 [WP_035679394_1] or WP_035682579.1 or OH82_RS22985 [WP_059398810_1] | -